# Nonribosomal peptide structures - Thermococcus sibiricus
KEGG pathway tsi01054
Organism: Thermococcus sibiricus (Prokaryotes > Archaea > Methanobacteriota > Thermococcus)
Genes are placed on KEGG's reference pathway by orthology. The organism may not use every step.
Class: Metabolism > Metabolism of terpenoids and polyketides

Genes
  TSIB_0542: Aspartate racemase [K01779; EC 5.1.1.13]
